Heme biosynthesis in Desulfolutivibrio sulfoxidireducens DSM 107105

Genome GCF_013376475.1 (Thermodesulfobacteriota); 10 of 14 orthologous groups present.

- GlnS, Glutamyl-tRNA synthetase (COG0008; EC 6.1.1.17): GD604_RS01280 (WP_176636855.1, 565 aa), GD604_RS03335 (WP_176630116.1, 467 aa)
  tRNA(Glu) + L-glutamate + ATP = L-glutamyl-tRNA(Glu) + AMP + diphosphate
- HemA, Glutamyl-tRNA reductase (COG0373; EC 1.2.1.70): GD604_RS09345 (WP_176637507.1, 461 aa)
  (S)-4-amino-5-oxopentanoate + tRNA(Glu) + NADP(+) = L-glutamyl-tRNA(Glu) + NADPH + H(+)
- HemL, Glutamate-1-semialdehyde aminotransferase (COG0001; EC 5.4.3.8): GD604_RS01430 (WP_246288082.1, 691 aa), GD604_RS17970 (WP_176638246.1, 421 aa)
  (S)-4-amino-5-oxopentanoate = 5-aminolevulinate
- HemB, Delta-aminolevulinic acid dehydratase (porphobilinogen synthase) (COG0113; EC 4.2.1.24): GD604_RS02815 (WP_176636980.1, 328 aa)
  2 5-aminolevulinate = porphobilinogen + 2 H2O + H(+)
- HemC, Porphobilinogen deaminase (COG0181; EC 2.5.1.61): GD604_RS15680 (WP_176638064.1, 310 aa)
  4 porphobilinogen + H2O = hydroxymethylbilane + 4 NH4(+)
- HemD, Uroporphyrinogen-III synthase (COG1587; EC 4.2.1.75): GD604_RS18060 (WP_176638254.1, 510 aa)
  hydroxymethylbilane = uroporphyrinogen III + H2O
- HemN, Coproporphyrinogen III oxidase, SAM-dependent (COG0635; EC 1.3.98.3): GD604_RS07680 (WP_176637417.1, 383 aa)
  coproporphyrinogen III + 2 S-adenosyl-L-methionine = protoporphyrinogen IX + 2 5'-deoxyadenosine + 2 L-methionine + 2 CO2
- FldA, Protoporphyrinogen IX dehydrogenase (menaquionone) (COG0716; EC 1.3.5.3): GD604_RS00955 (WP_176629681.1, 147 aa)
  protoporphyrinogen IX + 3 a quinone = protoporphyrin IX + 3 a quinol
- HemY, Protoporphyrinogen IX oxidase (COG1232; EC 1.3.3.4): GD604_RS06150 (WP_176638291.1, 458 aa)
  protoporphyrinogen IX + 3 O2 = protoporphyrin IX + 3 H2O2
- CysG2, Siroheme synthase (precorrin-2 oxidase/ferrochelatase domain) (COG1648; EC 1.3.1.76): GD604_RS09335 (WP_176631054.1, 230 aa)
  precorrin-2 + NAD(+) = sirohydrochlorin + NADH + 2 H(+)
Not found in this genome: HemE (COG0407), HemF (COG0408), HemJ (COG1981), HemH (COG0276)
